Organism: Glycine max
Source: MapMan bin assignment (MapMan store resource 533)

Genes assigned to this bin (8):
LOC100808446, LOC100780279, LOC100782957, LOC100783282, LOC100797811, LOC100802312, LOC100791516, LOC100803349

MapMan bin: Cell division > cell cycle organisation > cell cycle control > CYCLIN regulatory protein activities > regulatory protein (CYCT)
Identifier: 13.2.1.1.9
Parent bin: Cell division > cell cycle organisation > cell cycle control > CYCLIN regulatory protein activities
